# RNA processing > RNA surveillance > exosome complex > associated co-factor activities > poly(A) RNA polymerase (TRF4)

Organism: Chlamydomonas reinhardtii
Source: MapMan bin assignment (PLAZA 5.0)

Genes assigned to this bin (1):
- CHLRE_17g720750v5 (uncharacterized protein)

Identifier: 16.4.1.2.5
Parent bin: RNA processing > RNA surveillance > exosome complex > associated co-factor activities
